Selenocysteinyl-tRNA(Sec) biosynthesis in Pseudoalteromonas peptidolytica F12-50-A1

Class: Aminoacyl-tRNA biosynthesis. Proteins placed by automatic annotation (unreviewed entries).

Sub-pathway: L-seryl-tRNA(Sec) from L-serine and tRNA(Sec)
Step 1 of 1: serine--tRNA ligase (EC 6.1.1.11). Genes: serS (PPEP_a3627, A0A8I0T3I4)
  tRNA(Ser) + L-serine + ATP = L-seryl-tRNA(Ser) + AMP + diphosphate + H(+) [RHEA:12292]
  tRNA(Sec) + L-serine + ATP = L-seryl-tRNA(Sec) + AMP + diphosphate + H(+) [RHEA:42580]
